Organism: Xenopus tropicalis

Inferred computationally, by protein orthology, from the curated human pathway; names of forms and residue numbers follow that pathway's proteins.

Steps, following the curated links (steps without a link are placed after those that make their inputs):

Step 1. ARRB bind GPCRs
ARRB [cytosol] + ARRB-binding GPCRs [plasma membrane] → ARRB:ARRB-binding GPCRs [plasma membrane]
Where:
  ARRB = any of ARRB1, ARRB2
  ARRB-binding GPCRs = any of CHRM2, WNT5A:FZD4:p-DVL2, p-AVPR2:AVP(20-28), pS-ADRB2:Catecholamine, TACR1
  WNT5A:FZD4:p-DVL2 = complex of N4GlycoAsn-PalmS-WNT5A:FZD4, p-DVL2
  N4GlycoAsn-PalmS-WNT5A:FZD4 = complex of N4GlycoAsn-PalmS WNT5A(36-380), FZD4
  N4GlycoAsn-PalmS WNT5A(36-380): with N4-glycosyl-L-asparagine, O-palmitoleyl-L-serine at 244
  p-DVL2: with phosphorylated residue
  p-AVPR2:AVP(20-28) = complex of phospho-avpr2, oxt
  phospho-avpr2: with phosphorylated residue
  pS-ADRB2:Catecholamine = complex of pS-ADRB2, ADR, NAd
  pS-ADRB2: with O-phospho-L-serine
  ADR, NAd = any of ADR, NAd
  ADR = (R)-adrenaline(1+)
  NAd = (R)-noradrenaline(1+)
  ARRB:ARRB-binding GPCRs = complex of ARRB, ARRB-binding GPCRs
PMID: 26829388, 17456551, 24680432, 7822302, 8837779, 16903783, 12464600, 16460808, 8553074, 12958364, 19853559, 24186068, 16516836
Leads to: step 2
Leads on, in another pathway, to: CLASP proteins and cargo are recruited to the nascent clathrin-coated pit

Step 2. ARBB recruits GPCRs into clathrin-coated pits
PI(4,5)P2:p-T156 AP-2:clathrin:FCHO1,2:ITSNs:EPS15:REPS1:SGIP1:NECAPs:AAK1 + ARRB:ARRB-binding GPCRs → ARBBs:ARBB-binding GPCRs:clathrin-coated pit
Location: plasma membrane
Inhibitors (-): UNQLNs:UIM proteins [cytosol]
Where:
  PI(4,5)P2:p-T156 AP-2:clathrin:FCHO1,2:ITSNs:EPS15:REPS1:SGIP1:NECAPs:AAK1 = complex of EPS15, Homologues of AAK1, Ghost homologue of ITSNs, 2 clathrin triskelion, FCHO1,2 dimer, 3 p-T156 AP-2 Complex, NECAPs, PIP2, REPS1, Ghost homologue of SGIP1
  Homologues of AAK1 = any of AAK1, bmp2k
  clathrin triskelion = complex of 3 CLTC-1, 3 Clathrin light chains
  Clathrin light chains = any of clta, CLTB
  FCHO1,2 dimer = any of FCHO1 dimer, FCHO2 dimer
  FCHO1 dimer = complex of 2 FCHO1
  FCHO2 dimer = complex of 2 FCHO2
  p-T156 AP-2 Complex = complex of AP2B1, p-T156 AP2M1 (ap2m1), AP2A1, Ghost homologue of AP2S1
  p-T156 AP2M1 (ap2m1): with O-phospho-L-threonine at 156
  NECAPs = any of NECAP1, NECAP2
  PIP2 = 1-phosphatidyl-1D-myo-inositol 4,5-bisphosphate(5-)
  ARBBs:ARBB-binding GPCRs:clathrin-coated pit = complex of PI(4,5)P2:p-T156 AP-2:clathrin:FCHO1,2:ITSNs:EPS15:REPS1:SGIP1:NECAPs:AAK1, ARRB:ARRB-binding GPCRs
  UNQLNs:UIM proteins = complex of ubqln1, EPS15,EPN1,EPN2
  EPS15,EPN1,EPN2 = any of EPS15, EPN2
PMID: 16460808, 9169477, 11588219, 8837779, 10097102, 18199683
Leads on, in another pathway, to: CLASP proteins and cargo are recruited to the nascent clathrin-coated pit

Step 3. Epsin family proteins bind ubiquitinated cargo
EPS15,EPN1,EPN2 [cytosol] + ubiquitinated cargo [plasma membrane] → EPS15,EPN1,EPN2:ubiquitinated cargo [plasma membrane]
Where:
  ubiquitinated cargo = any of EGF-like ligands:Ub-p-6Y-EGFR:p-Y371-CBL:GRB2:REPS2, EGF-like ligands:p-6Y-EGFR:p-Y371-CBL:GRB2:CIN85:Endophilin:Epsin:EPS15L1:p-EPS15:HGS:STAM:Clathrin
  EGF-like ligands:Ub-p-6Y-EGFR:p-Y371-CBL:GRB2:REPS2 = complex of REPS2, EGF-like ligands:Ub-p-6Y-EGFR:p-Y371-CBL:GRB2
  EGF-like ligands:Ub-p-6Y-EGFR:p-Y371-CBL:GRB2 = complex of 2 EGF-like ligands, 2 p-Y371-CBL:GRB2, 2 p-6Y-EGFR (egfr), 2 ubiquitin
  EGF-like ligands = any of EGF, TGFA(40-89), AREG, BTC(32-111), HBEGF(63-148)
  p-Y371-CBL:GRB2 = complex of GRB2-1, Ghost homologue of p-Y371-CBL
  p-6Y-EGFR (egfr): with O4'-phospho-L-tyrosine at 1016, O4'-phospho-L-tyrosine at 1069, O4'-phospho-L-tyrosine at 1092, O4'-phospho-L-tyrosine at 1110, O4'-phospho-L-tyrosine at 1172, O4'-phospho-L-tyrosine at 1197
  ubiquitin = any of rps27a(1-76), ubc, uba52
  EGF-like ligands:p-6Y-EGFR:p-Y371-CBL:GRB2:CIN85:Endophilin:Epsin:EPS15L1:p-EPS15:HGS:STAM:Clathrin = complex of 2 Ghost homologue of p-Y371-CBL, p-Eps15:HGS:STAM, 2 GRB2-1, EPS15L1, 2 EGF-like ligands, Clathrin:AP-2 complex, 2 p-6Y-EGFR (egfr), CIN85:endophilin, Ghost homologue of EPN1
  p-Eps15:HGS:STAM = complex of phospho-eps15, STAM, HGS
  phospho-eps15: with O4'-phospho-L-tyrosine at 849
  STAM = any of STAM, STAM2
  Clathrin:AP-2 complex = complex of AP-2 complex, Clathrin
  AP-2 complex = complex of AP2M1, Ghost homologue of AP2S1, AP2A1, AP2B1
  Clathrin = complex of 3 CLTA, 3 CLTC
  CIN85:endophilin = complex of SH3GLs, SH3KBP1 tetramer
  SH3GLs = any of SH3GL2 dimer, SH3GL1 dimer, SH3GL3 dimer
  SH3GL2 dimer = complex of 2 SH3GL2
  SH3GL1 dimer = complex of 2 SH3GL1
  SH3GL3 dimer = complex of 2 SH3GL3
  SH3KBP1 tetramer = complex of 4 Ghost homologue of SH3KBP1
  EPS15,EPN1,EPN2:ubiquitinated cargo = complex of EPS15,EPN1,EPN2, ubiquitinated cargo
PMID: 11919637, 16903783, 10567358, 24746795, 24384571, 9723620, 12717448, 11988742, 22942912, 19696798, 22357968
Leads on, in another pathway, to: CLASP proteins and cargo are recruited to the nascent clathrin-coated pit

Step 4. AGFG1 binds VAMP7
AGFG1 [cytosol] + VAMP7 [plasma membrane] → AGFG1:VAMP7 [plasma membrane]
Where:
  AGFG1:VAMP7 = complex of AGFG1, VAMP7
PMID: 16903783, 18819912, 9303539, 10613896, 22484487, 18775314
Leads on, in another pathway, to: CLASP proteins and cargo are recruited to the nascent clathrin-coated pit

Step 5. AP2 binds chlorpromazine
chlorpromazine + AP-2 Complex → AP2:chlorpromazine
Location: cytosol
Where:
  chlorpromazine = chlorpromazine [Guide to Pharmacology:83]
  AP-2 Complex = complex of AP2B1, AP2A1, AP2M1, Ghost homologue of AP2S1
  AP2:chlorpromazine = complex of chlorpromazine, AP-2 Complex
PMID: 12429842, 17522231

Step 6. ADBRK1,2 phosphorylate AVPR2
AVPR2:AVP(20-28) [plasma membrane] + ATP [cytosol] → ADP [cytosol] + p-AVPR2:AVP(20-28) [plasma membrane]
Catalysed by: ADBRK1,2 [cytosol], beta-adrenergic receptor kinase activity (EC 2.7.11.15)
Where:
  AVPR2:AVP(20-28) = complex of AVPR2, oxt
  ADBRK1,2 = any of ADRBK2 (grk3), p-S29-ADRBK1 (grk3)
  p-S29-ADRBK1 (grk3): with O-phospho-L-serine at 29
PMID: 15671180

Step 7. UBQLNs bind UIM-containing adaptor proteins
ubqln1 + EPS15,EPN1,EPN2 → UNQLNs:UIM proteins
Location: cytosol
PMID: 16159959, 14662753, 11076969, 10983987, 18199683

Genes (47): aak1, adrb2, agfg1, ap2a1, ap2b1, ap2m1, areg, arrb1, arrb2, avpr2, bmp2k, btc, chrm2, clta, cltb, cltc, dvl2, egf, egfr, epn2, eps15, eps15l1, fcho1, fcho2, fzd4, grb2, grk3, hbegf, hgs, necap1, necap2, oxt, reps1, reps2, rps27a, sh3gl1, sh3gl2, sh3gl3, stam, stam2, tacr1, tgfa, uba52, ubc, ubqln1, vamp7, wnt5a

These steps make up the pathway: Cargo recognition for clathrin-mediated endocytosis
Reactome R-XTR-8856825

Parent pathway: Clathrin-mediated endocytosis

PMID: 16382132, 12952941, 19696796, 16870701, 14985334, 20448150, 23482940, 20485680, 24186068